Organism: Phototrophicus methaneseepsis ZRK33, genome GCF_015500095.1 (Chloroflexota); 17 of 20 orthologous groups of one pathway present.

- PurF, Glutamine phosphoribosylpyrophosphate amidotransferase (COG0034; EC 2.4.2.14): G4Y79_RS02655 (WP_195171363.1, 524 aa)
  5-phospho-beta-D-ribosylamine + L-glutamate + diphosphate = 5-phospho-alpha-D-ribose 1-diphosphate + L-glutamine + H2O
- PurD, Phosphoribosylamine-glycine ligase (COG0151; EC 6.3.4.13): G4Y79_RS02650 (WP_195171362.1, 428 aa)
  5-phospho-beta-D-ribosylamine + glycine + ATP = N(1)-(5-phospho-beta-D-ribosyl)glycinamide + ADP + phosphate + H(+)
- PurN, Folate-dependent phosphoribosylglycinamide formyltransferase (COG0299; EC 2.1.2.2): G4Y79_RS02640 (WP_228845374.1, 202 aa)
  N(1)-(5-phospho-beta-D-ribosyl)glycinamide + (6R)-10-formyltetrahydrofolate = N(2)-formyl-N(1)-(5-phospho-beta-D-ribosyl)glycinamide + (6S)-5,6,7,8-tetrahydrofolate + H(+)
- PurU, Formyltetrahydrofolate hydrolase (COG0788; EC 3.5.1.10): G4Y79_RS18210 (WP_195169680.1, 286 aa)
  (6R)-10-formyltetrahydrofolate + H2O = (6S)-5,6,7,8-tetrahydrofolate + formate + H(+)
- PurL1, Phosphoribosylformylglycinamidine (FGAM) synthase, synthetase domain (COG0046; EC 6.3.5.3): G4Y79_RS02670 (WP_195171366.1, 1243 aa)
  N(2)-formyl-N(1)-(5-phospho-beta-D-ribosyl)glycinamide + L-glutamine + ATP + H2O = 2-formamido-N(1)-(5-O-phospho-beta-D-ribosyl)acetamidine + L-glutamate + ADP + phosphate + H(+)
- PurL2, Phosphoribosylformylglycinamidine (FGAM) synthase, glutamine amidotransferase domain (COG0047; EC 6.3.5.3): G4Y79_RS02670 (WP_195171366.1, 1243 aa)
  N(2)-formyl-N(1)-(5-phospho-beta-D-ribosyl)glycinamide + L-glutamine + ATP + H2O = 2-formamido-N(1)-(5-O-phospho-beta-D-ribosyl)acetamidine + L-glutamate + ADP + phosphate + H(+)
- PurS, Phosphoribosylformylglycinamidine (FGAM) synthase, PurS subunit (COG1828; EC 6.3.5.3): G4Y79_RS02670 (WP_195171366.1, 1243 aa)
  N(2)-formyl-N(1)-(5-phospho-beta-D-ribosyl)glycinamide + L-glutamine + ATP + H2O = 2-formamido-N(1)-(5-O-phospho-beta-D-ribosyl)acetamidine + L-glutamate + ADP + phosphate + H(+)
- PurM, Phosphoribosylaminoimidazole (AIR) synthetase (COG0150; EC 6.3.3.1): G4Y79_RS02645 (WP_195171361.1, 335 aa)
  2-formamido-N(1)-(5-O-phospho-beta-D-ribosyl)acetamidine + ATP = 5-amino-1-(5-phospho-beta-D-ribosyl)imidazole + ADP + phosphate + H(+)
- PurK, Phosphoribosylaminoimidazole carboxylase (NCAIR synthetase) (COG0026; EC 6.3.4.18): G4Y79_RS18200 (WP_195169678.1, 376 aa)
  5-amino-1-(5-phospho-beta-D-ribosyl)imidazole + hydrogencarbonate + ATP = 5-carboxyamino-1-(5-phospho-D-ribosyl)imidazole + ADP + phosphate + 2 H(+)
- PurE, Phosphoribosylcarboxyaminoimidazole (NCAIR) mutase (COG0041; EC 5.4.99.18): G4Y79_RS02660 (WP_195171364.1, 164 aa)
  5-carboxyamino-1-(5-phospho-D-ribosyl)imidazole + H(+) = 5-amino-1-(5-phospho-D-ribosyl)imidazole-4-carboxylate
- PurC, Phosphoribosylaminoimidazole-succinocarboxamide (SAICAR) synthase (COG0152; EC 6.3.2.6): G4Y79_RS02665 (WP_195171365.1, 317 aa)
  5-amino-1-(5-phospho-D-ribosyl)imidazole-4-carboxylate + L-aspartate + ATP = (2S)-2-[5-amino-1-(5-phospho-beta-D-ribosyl)imidazole-4-carboxamido]succinate + ADP + phosphate + 2 H(+)
- PurB, Adenylosuccinate lyase (COG0015; EC 4.3.2.2): G4Y79_RS17065 (WP_195169470.1, 470 aa)
  (1) N(6)-(1,2-dicarboxyethyl)-AMP = fumarate + AMP. (2) (2S)-2-[5-amino-1-(5-phospho-beta-D-ribosyl)imidazole-4-carboxamido]succinate = 5-amino-1-(5-phospho-beta-D-ribosyl)imidazole-4-carboxamide + fumarate
- PurH, Phosphoribosylaminoimidazolecarboxamide formyltransferase (AICAR transformylase) (COG0138; EC 2.1.2.3): G4Y79_RS14860 (WP_195169058.1, 515 aa)
  (6R)-10-formyltetrahydrofolate + 5-amino-1-(5-phospho-beta-D-ribosyl)imidazole-4-carboxamide = 5-formamido-1-(5-phospho-D-ribosyl)imidazole-4-carboxamide + (6S)-5,6,7,8-tetrahydrofolate
- PurA, Adenylosuccinate synthase (COG0104; EC 6.3.4.4): G4Y79_RS13860 (WP_195168869.1, 428 aa)
  IMP + L-aspartate + GTP = N(6)-(1,2-dicarboxyethyl)-AMP + GDP + phosphate + 2 H(+)
- GuaB, IMP dehydrogenase/GMP reductase (COG0516; EC 1.1.1.205): G4Y79_RS18080 (WP_195169655.1, 502 aa)
  IMP + NAD(+) + H2O = XMP + NADH + H(+)
- GuaA1, GMP synthase, glutamine amidotransferase domain (COG0518; EC 6.3.5.2): G4Y79_RS23985 (WP_195170776.1, 517 aa)
  XMP + L-glutamine + ATP + H2O = GMP + L-glutamate + AMP + diphosphate + 2 H(+)
- GuaA2, GMP synthase, PP-ATPase domain/subunit (COG0519; EC 6.3.5.2): G4Y79_RS23985 (WP_195170776.1, 517 aa)
  XMP + L-glutamine + ATP + H2O = GMP + L-glutamate + AMP + diphosphate + 2 H(+)
Not found in this genome: PurT (COG0027), PurP (COG1759), PurO (COG3363)

Pathway or system: Purine biosynthesis.
